A KEGG organism pathway
Organism: Pragia fontium (Prokaryotes > Bacteria > Enterobacteria > Pragia)
Genes are placed on KEGG's reference pathway by orthology. The organism may not use every step.

Reaction sequence 1
1) Phosphoenolpyruvate + D-Erythrose 4-phosphate => 2-Dehydro-3-deoxy-D-arabino-heptonate 7-phosphate. Phosphoenolpyruvate + D-Erythrose 4-phosphate + H2O <=> 2-Dehydro-3-deoxy-D-arabino-heptonate 7-phosphate + Orthophosphate (R01826, EC 2.5.1.54). Catalysed by 3-deoxy-7-phosphoheptulonate synthase: QQ39_08515, QQ39_13515, QQ39_07420.
2) 2-Dehydro-3-deoxy-D-arabino-heptonate 7-phosphate => 3-Dehydroquinate. 2-Dehydro-3-deoxy-D-arabino-heptonate 7-phosphate <=> 3-Dehydroquinate + Orthophosphate (R03083, EC 4.2.3.4). Catalysed by 3-dehydroquinate synthase: aroB (QQ39_01410).
3) 3-Dehydroquinate <=> 3-Dehydroshikimate. 3-Dehydroquinate <=> 3-Dehydroshikimate + H2O (R03084, EC 4.2.1.10). Catalysed by 3-dehydroquinate dehydratase II: QQ39_15520.
4) 3-Dehydroshikimate <=> Shikimate. Shikimate + NADP+ <=> 3-Dehydroshikimate + NADPH + H+ (R02413, EC 1.1.1.25). Catalysed by shikimate dehydrogenase: QQ39_01835.
5) Shikimate => Shikimate 3-phosphate. ATP + Shikimate <=> ADP + Shikimate 3-phosphate (R02412, EC 2.7.1.71). Catalysed by shikimate kinase: aroK (QQ39_01405).
6) Shikimate 3-phosphate <=> 5-O-(1-Carboxyvinyl)-3-phosphoshikimate. Phosphoenolpyruvate + Shikimate 3-phosphate <=> Orthophosphate + 5-O-(1-Carboxyvinyl)-3-phosphoshikimate (R03460, EC 2.5.1.19). Catalysed by 3-phosphoshikimate 1-carboxyvinyltransferase: QQ39_11420.
7) 5-O-(1-Carboxyvinyl)-3-phosphoshikimate => Chorismate. 5-O-(1-Carboxyvinyl)-3-phosphoshikimate <=> Chorismate + Orthophosphate (R01714, EC 4.2.3.5). Catalysed by chorismate synthase: QQ39_05905.

Reaction sequence 2
1) Chorismate => Anthranilate. Chorismate + Ammonia <=> Anthranilate + Pyruvate + H2O (R00985, EC 4.1.3.27). Catalysed by anthranilate synthase component I: QQ39_08975; anthranilate synthase component II: QQ39_08970. Alternatively: Chorismate + L-Glutamine <=> Anthranilate + Pyruvate + L-Glutamate (R00986, EC 4.1.3.27). Catalysed by anthranilate synthase component I: QQ39_08975; anthranilate synthase component II: QQ39_08970.
2) Anthranilate <=> N-(5-Phospho-D-ribosyl)anthranilate. N-(5-Phospho-D-ribosyl)anthranilate + Diphosphate <=> Anthranilate + 5-Phospho-alpha-D-ribose 1-diphosphate (R01073, EC 2.4.2.18). Catalysed by anthranilate phosphoribosyltransferase: QQ39_08965.
3) N-(5-Phospho-D-ribosyl)anthranilate <=> 1-(2-Carboxyphenylamino)-1-deoxy-D-ribulose 5-phosphate (R03509, EC 5.3.1.24). Catalysed by indole-3-glycerol phosphate synthase / phosphoribosylanthranilate isomerase: QQ39_08960.
4) 1-(2-Carboxyphenylamino)-1-deoxy-D-ribulose 5-phosphate <=> Indoleglycerol phosphate. 1-(2-Carboxyphenylamino)-1-deoxy-D-ribulose 5-phosphate <=> Indoleglycerol phosphate + CO2 + H2O (R03508, EC 4.1.1.48). Catalysed by indole-3-glycerol phosphate synthase / phosphoribosylanthranilate isomerase: QQ39_08960.
5) Indoleglycerol phosphate <=> L-Tryptophan. L-Serine + Indoleglycerol phosphate <=> L-Tryptophan + D-Glyceraldehyde 3-phosphate + H2O (R02722, EC 4.2.1.20). Catalysed by tryptophan synthase alpha chain: QQ39_08950; tryptophan synthase beta chain: QQ39_08955.

Reaction sequence 3
1) Chorismate <=> Prephenate (R01715, EC 5.4.99.5). Catalysed by chorismate mutase / prephenate dehydratase: pheA (QQ39_13390); chorismate mutase / prephenate dehydrogenase: tyrA (QQ39_13510).
2) Prephenate => Phenylpyruvate. Prephenate <=> Phenylpyruvate + H2O + CO2 (R01373, EC 4.2.1.51, 4.2.1.91). Catalysed by cyclohexadienyl dehydratase: QQ39_13805; chorismate mutase / prephenate dehydratase: pheA.
3) Phenylpyruvate <=> L-Phenylalanine. L-Phenylalanine + 2-Oxoglutarate <=> Phenylpyruvate + L-Glutamate (R00694, EC 2.6.1.1, 2.6.1.57, 2.6.1.9). Catalysed by aspartate aminotransferase: QQ39_11335; histidinol-phosphate aminotransferase: QQ39_12840, QQ39_10840; aromatic-amino-acid transaminase: QQ39_10650.

Reaction sequence 4
1) Chorismate <=> Prephenate. Reaction R01715 (pheA, tyrA), as in step 1 of reaction sequence 3.
2) Prephenate <=> 3-(4-Hydroxyphenyl)pyruvate. Prephenate + NAD+ <=> 3-(4-Hydroxyphenyl)pyruvate + CO2 + NADH + H+ (R01728, EC 1.3.1.12). Catalysed by chorismate mutase / prephenate dehydrogenase: tyrA.
3) 3-(4-Hydroxyphenyl)pyruvate <=> L-Tyrosine. L-Tyrosine + 2-Oxoglutarate <=> 3-(4-Hydroxyphenyl)pyruvate + L-Glutamate (R00734, EC 2.6.1.1, 2.6.1.57, 2.6.1.9). Catalysed by aspartate aminotransferase: QQ39_11335; histidinol-phosphate aminotransferase: QQ39_12840, QQ39_10840; aromatic-amino-acid transaminase: QQ39_10650.

Further reactions
  Prephenate => L-Arogenate. Oxaloacetate + L-Arogenate <=> L-Aspartate + Prephenate (R01731, EC 2.6.1.57). Catalysed by aromatic-amino-acid transaminase: QQ39_10650.
  L-Arogenate => L-Phenylalanine. L-Arogenate <=> L-Phenylalanine + H2O + CO2 (R00691, EC 4.2.1.51, 4.2.1.91). Catalysed by cyclohexadienyl dehydratase: QQ39_13805; chorismate mutase / prephenate dehydratase: pheA.
  Indoleglycerol phosphate <=> Indole. Indoleglycerol phosphate <=> Indole + D-Glyceraldehyde 3-phosphate (R02340, EC 4.2.1.20). Catalysed by tryptophan synthase alpha chain: QQ39_08950; tryptophan synthase beta chain: QQ39_08955.
  Indole => L-Tryptophan. L-Serine + Indole <=> L-Tryptophan + H2O (R00674, EC 4.2.1.20). Catalysed by tryptophan synthase alpha chain: QQ39_08950; tryptophan synthase beta chain: QQ39_08955.

This pathway is Phenylalanine, tyrosine and tryptophan biosynthesis - Pragia fontium.
KEGG pathway pfq00400
Class: Metabolism > Amino acid metabolism

Modules complete in this genome
  Shikimate pathway, phosphoenolpyruvate + erythrose-4P => chorismate (M00022)
  Tryptophan biosynthesis, chorismate => tryptophan (M00023)
  Phenylalanine biosynthesis, chorismate => phenylpyruvate => phenylalanine (M00024)
  Tyrosine biosynthesis, chorismate => HPP => tyrosine (M00025)
